DNA replication in Lentilactobacillus farraginis DSM 18382 = JCM 14108

Class: Genetic information processing. Proteins placed by automatic annotation (unreviewed entries).

Member: ribonucleoside-diphosphate reductase (EC 1.17.4.1). Genes: FD41_GL001427 (X0PJ23), FD41_GL001426 (A0A0R1W0I9)
  a 2'-deoxyribonucleoside 5'-diphosphate + [thioredoxin]-disulfide + H2O = a ribonucleoside 5'-diphosphate + [thioredoxin]-dithiol [RHEA:23252]
